CCR10
Organism: Gallus gallus

Ligands in cell-cell communication lists:
1. CCL17: listed by ConnectomeDB2025; inferred from the human pair; PMID 9364936
2. CCL19: listed by ConnectomeDB2025; inferred from the human pair; PMID 10706668
3. CCL5: listed by ConnectomeDB2025; inferred from the human pair; PMID 9364936